A KEGG organism pathway
Organism: Enterococcus silesiacus (Prokaryotes > Bacteria > Bacilli > Enterococcus)
Derived from the reference map by orthology, which does not show that the pathway is active here.

[Reactions]
- 3-Oxopropanoate => Acetyl-CoA. 3-Oxopropanoate + CoA + NAD+ <=> Acetyl-CoA + CO2 + NADH + H+ (R00705, EC 1.2.1.18, 1.2.1.27). Catalysed by malonate-semialdehyde dehydrogenase (acetylating) / methylmalonate-semialdehyde dehydrogenase: ATZ33_11490.
- 3-Oxopropanoate => Acetyl-CoA. 3-Oxopropanoate + CoA + NADP+ <=> Acetyl-CoA + CO2 + NADPH + H+ (R00706, EC 1.2.1.18). Catalysed by malonate-semialdehyde dehydrogenase (acetylating) / methylmalonate-semialdehyde dehydrogenase: ATZ33_11490.
- Oxaloacetate + Propanoyl-CoA <=> 2-Methylcitrate. 2-Methylcitrate + CoA <=> Propanoyl-CoA + Oxaloacetate + H2O (R00931, EC 2.3.3.5). Catalysed by 2-methylcitrate synthase: ATZ33_02015.
- (Z)-But-2-ene-1,2,3-tricarboxylate <=> (2S,3R)-3-Hydroxybutane-1,2,3-tricarboxylate. (2S,3R)-3-Hydroxybutane-1,2,3-tricarboxylate <=> (Z)-But-2-ene-1,2,3-tricarboxylate + H2O (R04425, EC 4.2.1.99). Catalysed by aconitate hydratase A / 2-methylisocitrate dehydratase: ATZ33_02010.
- Propanoyl phosphate <=> Propanoyl-CoA. Propanoyl-CoA + Orthophosphate <=> Propanoyl phosphate + CoA (R00921, EC 2.3.1.8). Catalysed by phosphate acetyltransferase: eutD (ATZ33_17130).
- 2-Oxobutanoate <=> Propanoyl-CoA. 2-Oxobutanoate + CoA <=> Propanoyl-CoA + Formate (R06987, EC 2.3.1.54). Catalysed by formate C-acetyltransferase: ATZ33_04505.
- Enzyme N6-(dihydrolipoyl)lysine => Enzyme N6-(lipoyl)lysine. Enzyme N6-(dihydrolipoyl)lysine + NAD+ <=> Enzyme N6-(lipoyl)lysine + NADH + H+ (R07618, EC 1.8.1.4). Catalysed by dihydrolipoyl dehydrogenase: ATZ33_01780, ATZ33_17055.
- Propanoate <=> Propanoyl phosphate. ATP + Propanoate <=> ADP + Propanoyl phosphate (R01353, EC 2.7.2.1). Catalysed by acetate kinase: ATZ33_00495.
- Propenoyl-CoA => Propanoyl-CoA. Propanoyl-CoA + NADP+ <=> Propenoyl-CoA + NADPH + H+ (R00919, EC 1.3.1.-). Catalysed by acrylyl-CoA reductase (NADPH): ATZ33_07515.
- Acetyl-CoA => Malonyl-CoA. ATP + Acetyl-CoA + HCO3- <=> ADP + Orthophosphate + Malonyl-CoA (R00742, EC 6.4.1.2). Catalysed by acetyl-CoA carboxylase, biotin carboxylase subunit: ATZ33_09500; acetyl-CoA carboxylase carboxyl transferase subunit alpha: ATZ33_09490; acetyl-CoA carboxylase carboxyl transferase subunit beta: ATZ33_09495; acetyl-CoA carboxylase biotin carboxyl carrier protein: ATZ33_09510.
- (S)-Methylmalonate semialdehyde => Propanoyl-CoA. (S)-Methylmalonate semialdehyde + CoA + NAD+ <=> Propanoyl-CoA + CO2 + NADH + H+ (R00935, EC 1.2.1.27). Catalysed by malonate-semialdehyde dehydrogenase (acetylating) / methylmalonate-semialdehyde dehydrogenase: ATZ33_11490.
- 2-Hydroxybutanoic acid <=> 2-Oxobutanoate. 2-Hydroxybutanoic acid + NAD+ <=> 2-Oxobutanoate + NADH + H+ (R01000, EC 1.1.1.27). Catalysed by L-lactate dehydrogenase: ATZ33_15860, ATZ33_16620.
- Glycerone phosphate => Methylglyoxal. Glycerone phosphate <=> Methylglyoxal + Orthophosphate (R01016, EC 4.2.3.3). Catalysed by methylglyoxal synthase: ATZ33_17080.
- Hydroxyacetone => Propane-1,2-diol. Propane-1,2-diol + NAD+ <=> Hydroxyacetone + NADH + H+ (R10717, EC 1.1.1.6). Catalysed by glycerol dehydrogenase: gldA (ATZ33_13300).
- (S)-Lactaldehyde <=> Methylglyoxal. (S)-Lactaldehyde + NADP+ <=> Methylglyoxal + NADPH + H+ (R02260, EC 1.1.1.283). Catalysed by methylglyoxal/glyoxal reductase: ATZ33_04910.
- (S)-Lactaldehyde <=> Methylglyoxal. (S)-Lactaldehyde + NAD+ <=> Methylglyoxal + NADH + H+ (R10715, EC 1.1.1.6). Catalysed by glycerol dehydrogenase: gldA.

[Compounds on the reference map, across all species]
Acetyl-CoA; Oxaloacetate; Succinate; Thiamin diphosphate; Malonyl-CoA; Succinyl-CoA; beta-Alanine; Propanoyl-CoA; 2-Oxobutanoate; Glycerone phosphate; Propanoate; (S)-Lactate; 3-Oxopropanoate; (S)-Lactaldehyde; Propanal; Acrylic acid; Methylglyoxal; Propane-1,2-diol; (S)-Methylmalonyl-CoA; Propynoate; Lactoyl-CoA; Propenoyl-CoA; 3-Hydroxypropanoate; (R)-Methylmalonyl-CoA; Methylmalonate; 2-Methylcitrate; beta-Alanyl-CoA; Propanoyl phosphate; (Z)-But-2-ene-1,2,3-tricarboxylate; (2S,3R)-3-Hydroxybutane-1,2,3-tricarboxylate; Hydroxyacetone; 3-Hydroxypropionyl-CoA; Propane-1-ol; Propionyladenylate; 2-Hydroxybutanoic acid; 3-Oxopropionyl-CoA; (S)-Methylmalonate semialdehyde; Enzyme N6-(lipoyl)lysine; Enzyme N6-(dihydrolipoyl)lysine; 2-(alpha-Hydroxypropyl)thiamine diphosphate; Enzyme N6-(S-propyldihydrolipoyl)lysine; 2-Methyl-trans-aconitate

This pathway is Propanoate metabolism - Enterococcus silesiacus.
KEGG pathway ess00640
Class: Metabolism > Carbohydrate metabolism

[Related pathways]
- Glycolysis / Gluconeogenesis; Citrate cycle (TCA cycle); Glycine, serine and threonine metabolism; Cysteine and methionine metabolism; Valine, leucine and isoleucine degradation; beta-Alanine metabolism; Pyruvate metabolism; C5-Branched dibasic acid metabolism; Pantothenate and CoA biosynthesis
